Ribosome - Neisseria wadsworthii
KEGG pathway nwd03010
Organism: Neisseria wadsworthii (Prokaryotes > Bacteria > Betaproteobacteria > Neisseria)
Genes are placed on KEGG's reference pathway by orthology. The organism may not use every step.
Class: Genetic Information Processing > Translation

## Genes
- H3L96_02235: 16S ribosomal RNA [K01977]
- H3L96_02945: 16S ribosomal RNA [K01977]
- H3L96_07805: 16S ribosomal RNA [K01977]
- H3L96_11305: 16S ribosomal RNA [K01977]
- H3L96_02220: 23S ribosomal RNA [K01980]
- H3L96_02930: 23S ribosomal RNA [K01980]
- H3L96_07820: 23S ribosomal RNA [K01980]
- H3L96_11290: 23S ribosomal RNA [K01980]
- rrf (H3L96_02215): 5S ribosomal RNA [K01985]
- rrf (H3L96_02925): 5S ribosomal RNA [K01985]
- rrf (H3L96_07825): 5S ribosomal RNA [K01985]
- rrf (H3L96_11285): 5S ribosomal RNA [K01985]
- rpsA (H3L96_11785): 30S ribosomal protein S1 [K02945]
- rpsB (H3L96_02070): 30S ribosomal protein S2 [K02967]
- rpsC (H3L96_05565): 30S ribosomal protein S3 [K02982]
- rpsD (H3L96_05660): 30S ribosomal protein S4 [K02986]
- rpsE (H3L96_05620): 30S ribosomal protein S5 [K02988]
- rpsF (H3L96_10160): 30S ribosomal protein S6 [K02990]
- rpsG (H3L96_05515): 30S ribosomal protein S7 [K02992]
- rpsH (H3L96_05605): 30S ribosomal protein S8 [K02994]
- rpsI (H3L96_01085): 30S ribosomal protein S9 [K02996]
- rpsJ (H3L96_05530): 30S ribosomal protein S10 [K02946]
- rpsK (H3L96_05655): 30S ribosomal protein S11 [K02948]
- rpsL (H3L96_05510): 30S ribosomal protein S12 [K02950]
- rpsM (H3L96_05650): 30S ribosomal protein S13 [K02952]
- rpsN (H3L96_05600): 30S ribosomal protein S14 [K02954]
- rpsO (H3L96_07885): 30S ribosomal protein S15 [K02956]
- rpsP (H3L96_06030): 30S ribosomal protein S16 [K02959]
- rpsQ (H3L96_05580): 30S ribosomal protein S17 [K02961]
- H3L96_10170: 30S ribosomal protein S18 [K02963]
- rpsS (H3L96_05555): 30S ribosomal protein S19 [K02965]
- rpsT (H3L96_08870): 30S ribosomal protein S20 [K02968]
- H3L96_07390: 30S ribosomal protein S21 [K02970]
- rplA (H3L96_01450): 50S ribosomal protein L1 [K02863]
- rplB (H3L96_05550): 50S ribosomal protein L2 [K02886]
- rplC (H3L96_05535): 50S ribosomal protein L3 [K02906]
- rplD (H3L96_05540): 50S ribosomal protein L4 [K02926]
- rplE (H3L96_05595): 50S ribosomal protein L5 [K02931]
- rplF (H3L96_05610): 50S ribosomal protein L6 [K02933]
- H3L96_10175: 50S ribosomal protein L9 [K02939]
- rplJ (H3L96_01445): 50S ribosomal protein L10 [K02864]
- rplK (H3L96_01455): 50S ribosomal protein L11 [K02867]
- rplL (H3L96_01440): 50S ribosomal protein L7/L12 [K02935]
- rplM (H3L96_01080): 50S ribosomal protein L13 [K02871]
- rplN (H3L96_05585): 50S ribosomal protein L14 [K02874]
- rplO (H3L96_05630): 50S ribosomal protein L15 [K02876]
- rplP (H3L96_05570): 50S ribosomal protein L16 [K02878]
- rplQ (H3L96_05670): 50S ribosomal protein L17 [K02879]
- rplR (H3L96_05615): 50S ribosomal protein L18 [K02881]
- rplS (H3L96_06045): 50S ribosomal protein L19 [K02884]
- rplT (H3L96_08395): 50S ribosomal protein L20 [K02887]
- rplU (H3L96_01720): 50S ribosomal protein L21 [K02888]
- rplV (H3L96_05560): 50S ribosomal protein L22 [K02890]
- rplW (H3L96_05545): 50S ribosomal protein L23 [K02892]
- rplX (H3L96_05590): 50S ribosomal protein L24 [K02895]
- H3L96_00915: 50S ribosomal protein L25/general stress protein Ctc [K02897]
- rpmA (H3L96_01715): 50S ribosomal protein L27 [K02899]
- rpmB (H3L96_02030): 50S ribosomal protein L28 [K02902]
- rpmC (H3L96_05575): 50S ribosomal protein L29 [K02904]
- rpmD (H3L96_05625): 50S ribosomal protein L30 [K02907]
- rpmE (H3L96_03755): 50S ribosomal protein L31 [K02909]
- H3L96_06190: type
- rpmF (H3L96_11390): 50S ribosomal protein L32 [K02911]
- rpmG (H3L96_02025): 50S ribosomal protein L33 [K02913]
- rpmH (H3L96_11990): 50S ribosomal protein L34 [K02914]
- rpmI (H3L96_08390): 50S ribosomal protein L35 [K02916]
- rpmJ (H3L96_05645): 50S ribosomal protein L36 [K02919]
- rpmJ (H3L96_06195): 50S ribosomal protein L36 [K02919]
